Squalene and cholesterol synthesis in Streptococcus parasanguinis ERR2221190
Subsystem of AGORA2 Streptococcus parasanguinis ERR2221190, a genome-scale metabolic model of Streptococcus parasanguinis ERR2221190, version 2.01. It holds 5 reactions and 5 genes.

- Coenzyme A + proton + Hydroxymethylglutaryl-CoA <-> Acetoacetyl-CoA + Acetyl-CoA + Water in the cytosol. Hydroxymethylglutaryl CoA synthase (EC 2.3.3.10), encoded by ERR2221190.contigs.RAST.CDS.66.
- ATP + (R)-mevalonate -> (R)-5-phosphonatomevalonate(3-) + ADP + proton in the cytosol. Mevalonate Kinase (ATP) Cytosol, encoded by ERR2221190.contigs.RAST.CDS.545.
- (R)-5-phosphonatomevalonate(3-) + ATP -> (R)-5-Diphosphomevalonate + ADP in the cytosol. Phosphomevalonate Kinase, Cytosol, encoded by ERR2221190.contigs.RAST.CDS.547.
- (R)-5-Diphosphomevalonate + ATP -> ADP + Carbon dioxide + Isopentenyl diphosphate + hydrogenphosphate in the cytosol. Diphosphomevalonate Decarboxylase, Cytosol, encoded by ERR2221190.contigs.RAST.CDS.546.
- Isopentenyl diphosphate <-> Dimethylallyl diphosphate in the cytosol. Isopentenyl-Diphosphate D-Isomerase (EC 5.3.3.2), encoded by ERR2221190.contigs.RAST.CDS.548.